Organism: Cucumis sativus
Source: MapMan bin assignment (MapMan store resource 536)

Genes assigned to this bin (1):
- csav3_6g046180

MapMan bin: RNA processing > pre-RNA splicing > U2-type-intron-specific major spliceosome > U1 small nuclear ribonucleoprotein particle (snRNP) > protein factor (U1-70K)
Identifier: 16.1.1.1.1
Parent bin: RNA processing > pre-RNA splicing > U2-type-intron-specific major spliceosome > U1 small nuclear ribonucleoprotein particle (snRNP)
